ω- hydroxylation of laurate

Organism: Ananas comosus
Source: PineappleCyc enzyme list, placed on PMN pathways by enzyme name (computationally predicted pathway/genome database)

Steps:
1. laurate + NADH + dioxygen + H+ => 12-hydroxylaurate + NAD+ + H2O (EC 1.14.13; RXN-11336)
   no enzyme is linked to this step in the database
2. laurate + NADPH + dioxygen + H+ => 11-hydroxydodecanoate + NADP+ + H2O (EC 1.14.13; RXN-11340)
   enzyme: laurate 11-monooxygenase, encoded by Aco022835, Aco014566

Genes (2): Aco022835, Aco014566

Identifier: PWY-6468
Pathway class: Unusual Fatty Acid Biosynthesis
Evidence in the reference record: computational

Summary (from the reference record of this pathway):
Omega fatty acids are hypothesized to play a role in cell signaling processes. They also present an alternate route for fatty acid metabolism. Mammalian omega hydroxylases such as the ones in rat and humans have shown to be responsible for the metabolism of arachidonic acid to its omega hydroxy derivatives reviewed here [PMID 11513330]. Fatty acid monooxygenases found in tubers were speculated to play a part in plant defense, as they form suberin. Their role in suberization during wound healing in tubers was demonstrated in studies conducted in 1978 [PMID 16662431], [PMID 710415]. Subsequently omega fatty acid hydroxylases have been demonstrated to play a role in plant defense in the model plant Arabidopsis [PMID 17868380]. Vicia sativa seedlings hydroxylate ω-1 laurate exclusively at the methyl terminus, and this has helped in the development of an experimental system to study the stereochemistry and regioselectivity of fatty acid hydroxylases. A single cytochrome P-450 isoenzyme from Vicia sativa microsomes are able to ω-hydroxylaurate and in-chain unsaturated analogs, and to epoxygenate 11-dodecenoic acid [PMID 1543735]. 11-Dodecynoic acid is a potent and specific inactivator of Vicia sativa [PMID 3341756] and Helianthus tuberosus lauric ω-hydroxylases [PMID 6742847].
